Chondroitin sulfate biosynthesis in Ptilonorhynchus violaceus

Class: Glycan metabolism. Proteins placed by automatic annotation (unreviewed entries).

Member: protein xylosyltransferase (EC 2.4.2.26). Genes: Xylt2 (PTIVIO_R07511, A0A7K6BJK5), Xylt1 (PTIVIO_R12441, A0A7K6CF98)
  L-seryl-[protein] + UDP-alpha-D-xylose = 3-O-(beta-D-xylosyl)-L-seryl-[protein] + UDP + H(+) [RHEA:50192]
